Organism: Mycolicibacterium flavescens. Proteins placed by automatic annotation (unreviewed entries).

Member: thymidylate synthase (EC 2.1.1.45). Genes: thyA (BHQ18_23875, A0A1E3RC04)
  dUMP + (6R)-5,10-methylene-5,6,7,8-tetrahydrofolate = 7,8-dihydrofolate + dTMP [RHEA:12104]
Member: thymidylate synthase (FAD) (EC 2.1.1.148). Genes: thyX (BHQ18_23855, A0A1E3RC02)
  dUMP + (6R)-5,10-methylene-5,6,7,8-tetrahydrofolate + NADPH + H(+) = dTMP + (6S)-5,6,7,8-tetrahydrofolate + NADP(+) [RHEA:29043]

Pathway: dTTP biosynthesis (pyrimidine metabolism) in Mycolicibacterium flavescens.
